Pathway: Pinene, camphor and geraniol degradation - Arachidicoccus terrestris
KEGG pathway atee00907
Organism: Arachidicoccus terrestris (Prokaryotes > Bacteria > Bacteroidota > Arachidicoccus)
Projected from a reference pathway through KEGG orthologs, so not all of it need apply to this organism.
Class: Metabolism > Metabolism of terpenoids and polyketides

Reactions:
  3-Hydroxy-3-(4-methylpent-3-en-1-yl)glutaryl-CoA => 7-Methyl-3-oxo-6-octenoyl-CoA. 3-Hydroxy-3-(4-methylpent-3-en-1-yl)glutaryl-CoA <=> 7-Methyl-3-oxo-6-octenoyl-CoA + Acetate (R08090, EC 4.1.3.4). Catalysed by hydroxymethylglutaryl-CoA lyase: K9M52_15480.
  (2E)-5-Methylhexa-2,4-dienoyl-CoA => 3-Hydroxy-5-methylhex-4-enoyl-CoA. (2E)-5-Methylhexa-2,4-dienoyl-CoA + H2O <=> 3-Hydroxy-5-methylhex-4-enoyl-CoA (R08093, EC 4.2.1.17). Catalysed by 3-hydroxyacyl-CoA dehydrogenase / enoyl-CoA hydratase / 3-hydroxybutyryl-CoA epimerase: K9M52_06435.
  3-Hydroxy-5-methylhex-4-enoyl-CoA => 5-Methyl-3-oxo-4-hexenoyl-CoA. 3-Hydroxy-5-methylhex-4-enoyl-CoA + NAD+ <=> 5-Methyl-3-oxo-4-hexenoyl-CoA + NADH + H+ (R08094, EC 1.1.1.35). Catalysed by 3-hydroxyacyl-CoA dehydrogenase / enoyl-CoA hydratase / 3-hydroxybutyryl-CoA epimerase: K9M52_06435.
  cis-2-Methyl-5-isopropylhexa-2,5-dienoyl-CoA => 3-Hydroxy-2,6-dimethyl-5-methylene-heptanoyl-CoA. cis-2-Methyl-5-isopropylhexa-2,5-dienoyl-CoA + H2O <=> 3-Hydroxy-2,6-dimethyl-5-methylene-heptanoyl-CoA (R06411, EC 4.2.1.17). Catalysed by 3-hydroxyacyl-CoA dehydrogenase / enoyl-CoA hydratase / 3-hydroxybutyryl-CoA epimerase: K9M52_06435.
  trans-2-Methyl-5-isopropylhexa-2,5-dienoyl-CoA => 3-Hydroxy-2,6-dimethyl-5-methylene-heptanoyl-CoA. trans-2-Methyl-5-isopropylhexa-2,5-dienoyl-CoA + H2O <=> 3-Hydroxy-2,6-dimethyl-5-methylene-heptanoyl-CoA (R06412, EC 4.2.1.17). Catalysed by 3-hydroxyacyl-CoA dehydrogenase / enoyl-CoA hydratase / 3-hydroxybutyryl-CoA epimerase: K9M52_06435.
